FAD biosynthesis in Lutimaribacter pacificus

Class: Cofactor biosynthesis. Proteins placed by automatic annotation (unreviewed entries).

Sub-pathway: FAD from FMN
Step 1 of 1: FAD synthase (EC 2.7.7.2); riboflavin kinase (EC 2.7.1.26). Genes: SAMN05444142_102495 (A0A1H0H2D9)
  FMN + ATP + H(+) = FAD + diphosphate [RHEA:17237]
  riboflavin + ATP = FMN + ADP + H(+) [RHEA:14357]
